Mevalonate arm of cholesterol biosynthesis pathway
Mus musculus pathway, WikiPathways WP4190
This pathway was inferred from Homo sapiens pathway WP4190.gpml (WP4190_r142336) with a 100.0% conversion rate.
Classified as: cell; cholesterol biosynthetic pathway; mitochondria transport pathway; altered cholesterol biosynthetic pathway; obsolete metabolising cell; isoprenoid biosynthetic pathway

This pathway describes the mevalonate arm of the cholesterol biosynthesis pathway within different cellular regions.
This pathway is also known as the isoprenoid pathway or HMG-CoA reductase pathway, and is an essential metabolic pathway present in eukaryotes, archaea, and some bacteria. This pathway produces two five-carbon building blocks (isopentenyl pyrophosphate (IPP) and dimethylallyl pyrophosphate (DMAPP)), which are the precursors for various isoprenoids, a compound class containing cholesterol, vitamin K, coenzyme Q10, and all steroid hormones.

View more details on which drugs are related to these reactions at WP4189. View the broader scope of cholesterol metabolism at WP430.

Steps of the pathway:
- Acetyl-CoA -> [Mitochondrial beta-oxidation of fatty acids]
- Acetyl-CoA => acetoacetyl-CoA (catalysed by Acat1; Rhea 21037)
- Acetyl-CoA => 3-hydroxy-3-methylglutaryl-CoA (Rhea 10190; TESTCASE: Annotated with Rhea ID in opposite direction; should be RHEA:10189)
- Acetyl-CoA is linked to Acetyl-CoA
- acetoacetyl-CoA => 3-hydroxy-3-methylglutaryl-CoA (Rhea 10189)
- 3-hydroxy-3-methylglutaryl-CoA => Acetyl-CoA + acetoacetate (catalysed by Hmgcl; Rhea 24405)
- Acetyl-CoA => acetoacetyl-CoA (catalysed by Acat2; Rhea 21037; TESTCASE: side metabolite not connected to conversion interaction (compared to ACAT1 interaction))
- Acetyl-CoA => 3-hydroxy-3-methylglutaryl-CoA (catalysed by Hmgcs1)
- acetoacetyl-CoA => 3-hydroxy-3-methylglutaryl-CoA (catalysed by Hmgcs1)
- 3-hydroxy-3-methylglutaryl-CoA => mevalonate (catalysed by Hmgcr; Rhea 15991; PMID 23898905)
- Acetyl-CoA => acetoacetyl-CoA + HS-CoA (catalysed by Acat1; Rhea 21037; PMID 23898905)
- acetoacetyl-CoA + Acetyl-CoA => 3-hydroxy-3-methylglutaryl-CoA (catalysed by Hmgcs1; Rhea 10189; PMID 23898905)
- 3-hydroxy-3-methylglutaryl-CoA + NAD(P)H => mevaldyl-CoA + NAD(P)+ (catalysed by Hmgcr; PMID 28910500, 23898905)
- mevaldyl-CoA => 3-hydroxy-3-methylglutaryl-CoA + H⁺ (PMID 28910500, 23898905)
- mevaldyl-CoA => mevaldyl + HS-CoA + H⁺ (catalysed by Hmgcr; PMID 23898905)
- mevaldyl-CoA => mevalonate (catalysed by Hmgcr; PMID 28910500)
- mevaldyl => mevaldyl-CoA (PMID 23898905)
- mevaldyl + NAD(P)H => mevalonate + NAD(P)+ (catalysed by Hmgcr; PMID 23898905)
- mevalonate => mevaldyl + H⁺ (PMID 23898905)
- mevalonate is linked to mevalonate
- mevalonate => mevalonate-P (catalysed by Mvk; Rhea 17066; PMID 23898905)
- mevalonate-P => mevalonate-PP (catalysed by Pmvk; Rhea 16342; PMID 23898905)
- mevalonate-PP => isopenthyl-PP (catalysed by Mvd; Rhea 23733; PMID 23898905)
- isopenthyl-PP => dimethylallyl-PP (catalysed by Idi1, Idi2; Rhea 23285)
- isopenthyl-PP => geranyl-PP (catalysed by Fdps, Ggps1; Rhea 22409; TESTCASE: Substrate 1 out of two, which is needed for conversion, directly connected to product.)
- dimethylallyl-PP => geranyl-PP (catalysed by Ggps1, Fdps; Rhea 22409; TESTCASE: Substrate 2 out of two, which is needed for conversion, directly connected to product.)
- geranyl-PP + isopenthyl-PP => famesyl-PP (catalysed by Ggps1, Fdps; Rhea 19362; TESTCASE: Substrate 1 out of two, which is needed for conversion, connected directly to product, includes anchor to connect substrate 2-> product.)
- famesyl-PP is linked to famesyl-PP
- famesyl-PP + isopenthyl-PP => geranylgeranyl-PP (catalysed by Ggps1; Rhea 17654)
- famesyl-PP -> [protein prenylation]
- famesyl-PP => presqualene-PP (catalysed by Fdft1; Rhea 22673)
- presqualene-PP + NAD(P)H => squalene + NAD(P)+ (catalysed by Fdft1; Rhea 22233)
- presqualene-PP + NADH => squalene + NAD+ (catalysed by Fdft1)
- squalene -> [cholesterol synthesis]
- geranylgeranyl-PP -> [protein prenylation]

Gene products (13): Fdft1, Acat1, Hmgcl, Hmgcs1, Idi1, Mvk, Fdps, Pmvk, Mvd, Ggps1, Idi2, Acat2, Hmgcr

Small molecules: dimethylallyl-PP, NAD(P)H, acetoacetate, HS-CoA, Acetyl-CoA, NADH, 3-hydroxy-3-methylglutaryl-CoA, acetoacetyl-CoA, mevaldyl-CoA, mevalonate, mevalonate-P, mevalonate-PP, isopenthyl-PP, geranyl-PP, famesyl-PP, geranylgeranyl-PP, presqualene-PP, squalene, mevaldyl, NAD(P)+, H⁺, NAD+

Linked pathways: Mitochondrial beta-oxidation of fatty acids; cholesterol synthesis; protein prenylation
Diagram labels: Mitochondria; Cytosol; Legend; Metabolite; Protein; Pathway; Transport; Conversion; Peroxisome; Stimulation; Catalysis; Endoplasmic reticulum
Notes on components:
- dimethylallyl-PP: AKA Dimethylallyl diphosphate
- HS-CoA: Added due to information present in Rhea
- Idi1: TESTCASE: Protein 1 of two individual proteins carrying out the same conversion; same Rhea, diff. kinetic values.
- 3-hydroxy-3-methylglutaryl-CoA: Annotated with (3S) ID
- acetoacetyl-CoA: TESTCASE: Annotated with ID missing charge; according to Rhea should be CHEBI:57286
- mevaldyl-CoA: Annotated through ChemSpider API [https://www.chemspider.com/InChI.asmx], starting from SMILES: C[C@](O)(CC([O-])=O)CC(O)SCCNC(=O)CCNC(=O)[C@H](O)C(C)(C)COP([O-])(=O)OP([O-])(=O)OC[C@H]1O[C@H]([C@H](O)[C@@H]1OP([O-])([O-])=O)n1cnc2c(N)ncnc12 ; converted to InCHI and then to InCHIKey
- mevaldyl-CoA: "hemithioacetal, most likely the prominent reaction intermediate" [PMID:23898905]
- mevalonate: Annotated with (R)-mevalonate ID
- mevalonate-P: AKA (R)-5-phosphomevalonate
- mevalonate-PP: AKA (R)-5-diphosphomevalonate
- squalene: TESTCASE: correct mapping from Wikidata to ChEBI-ID (based on Rhea)
- Idi2: TESTCASE: Protein 2 of two individual proteins carrying out the same conversion; same Rhea, diff. kinetic values.
- Hmgcr: Note: 1.1.1.88 is EC class relevant for bacteria, with corresponding Rhea:14833. This Protein has been annotated with the mammalian EC class 1.1.1.34, corresponding Rhea:15989.
- mevaldyl: Annotated through ChemSpider API [https://www.chemspider.com/InChI.asmx], starting from SMILES: C[C@@](O)(CC=O)CC([O-])=O ; converted to InCHI and then to InCHIKey
- mevaldyl: "aldehyde intermediate, which has never been detected experimentally" [PMID:23898905]
References:
- Mazein A et al. (2013) A comprehensive machine-readable view of the mammalian cholesterol biosynthesis pathway. Biochem Pharmacol. PMID 23583456
- Benson HE et al. (2017) Is systems pharmacology ready to impact upon therapy development? A study on the cholesterol biosynthesis pathway. Br J Pharmacol. PMID 28910500
- Haines BE et al. (2013) The increasingly complex mechanism of HMG-CoA reductase. Acc Chem Res. PMID 23898905